Organism: Pan paniscus
Source: Rat Genome Database Pathway Ontology annotations
Evidence codes: ISO sequence orthology

Genes annotated directly: ISO from SMPDB (13):
- ECHS1 (enoyl-CoA hydratase, short chain 1)
- DHTKD1 (dehydrogenase E1 and transketolase domain containing 1)
- DLD (dihydrolipoamide dehydrogenase)
- DLST (dihydrolipoamide S-succinyltransferase)
- HADH (hydroxyacyl-CoA dehydrogenase)
- AASS (aminoadipate-semialdehyde synthase)
- SLC25A2 (solute carrier family 25 member 2)
- PIPOX (pipecolic acid and sarcosine oxidase)
- SLC7A2 (solute carrier family 7 member 2)
- ALDH7A1 (aldehyde dehydrogenase 7 family member A1)
- GCDH (glutaryl-CoA dehydrogenase)
- AADAT (aminoadipate aminotransferase)
- ACAT1 (acetyl-CoA acetyltransferase 1)

Pathway: hyperlysinemia pathway
A group of inherited disorders resulting from alterations in the lysine metabolic pathway.
Identifier: PW:0001936
Synonyms: hyperlysinemia disease pathway
Parent terms: is a inborn error of amino acid metabolism pathway; is a inborn error of brain metabolic pathway
Child terms with annotated genes: saccharopinuria pathway (13)
